A KEGG organism pathway
Organism: Planococcus donghaensis (Prokaryotes > Bacteria > Bacilli > Planococcus)
Derived from the reference map by orthology, which does not show that the pathway is active here.

## Interactions and regulation (reference wiring, genes placed by orthology)
  Key: -> activation, -| inhibition, => induced expression, =| repressed expression, --- binding, -+- dissociation, ..> indirect effect, -/- lost interaction, ... state change.
  Oxygen -> BCM40_01435 [ciaH]
  BCM40_01435 [ciaH] -> BCM40_01440 [ciaR] (phosphorylation)
  BCM40_02830 [luxS] is linked to R-THMF (relation type not given)
  BCM40_03110 [spo0F] -> BCM40_08740 [spo0A] (phosphorylation)
  BCM40_09435 [spo0B] -> BCM40_08740 [spo0A] (phosphorylation)

## Genes
  BCM40_02830: S-ribosylhomocysteine lyase [K07173; EC 4.4.1.21]
  BCM40_05980: RNA chaperone Hfq [K03666]
  BCM40_14725: anthranilate synthase component I [K01657; EC 4.1.3.27]
  BCM40_14720: aminodeoxychorismate/anthranilate synthase component II [K01658; EC 4.1.3.27]
  BCM40_12225: phenazine biosynthesis protein PhzF [K06998; EC 5.3.3.17]
  BCM40_07890: ABC transporter substrate-binding protein [K02055]
  BCM40_07880: ABC transporter permease [K02053]
  BCM40_07885: ABC transporter permease [K02054]
  BCM40_07875: ABC transporter [K02052]
  BCM40_07845: AMP-dependent synthetase [K01897; EC 6.2.1.3]
  BCM40_09720: long-chain fatty acid--CoA ligase [K01897; EC 6.2.1.3]
  BCM40_11150: long-chain fatty acid--CoA ligase [K01897; EC 6.2.1.3]
  BCM40_14655: GTP cyclohydrolase [K01497; EC 3.5.4.25]
  BCM40_14660: riboflavin biosynthesis protein RibD [K11752; EC 3.5.4.26, 1.1.1.193]
  BCM40_08020: hypothetical protein [K09936]
  BCM40_08030: hypothetical protein [K09936]
  BCM40_01435: two-component sensor histidine kinase [K14982; EC 2.7.13.3]
  BCM40_01440: DNA-binding response regulator [K14983]
  BCM40_04720: peptide ABC transporter substrate-binding protein [K15580]
  BCM40_14910: peptide ABC transporter substrate-binding protein [K15580]
  BCM40_04725: peptide ABC transporter permease [K15581]
  BCM40_14905: peptide ABC transporter permease [K15581]
  BCM40_04730: peptide ABC transporter permease [K15582]
  BCM40_14900: peptide ABC transporter permease [K15582]
  BCM40_04735: peptide ABC transporter ATP-binding protein [K15583]
  BCM40_14895: peptide ABC transporter ATP-binding protein [K15583]
  BCM40_04740: peptide ABC transporter ATP-binding protein [K10823]
  BCM40_04705: oligopeptide ABC transporter substrate-binding protein [K02035]
  BCM40_11620: ABC transporter substrate-binding protein [K02035]
  BCM40_04695: peptide ABC transporter permease [K02033]
  BCM40_11615: peptide ABC transporter permease [K02033]
  BCM40_04700: peptide ABC transporter permease [K02034]
  BCM40_11610: peptide ABC transporter permease [K02034]
  BCM40_04685: dipeptide/oligopeptide/nickel ABC transporter ATP-binding protein [K02031]
  BCM40_11630: peptide ABC transporter ATP-binding protein [K02031]
  BCM40_04690: ABC transporter ATP-binding protein [K02032]
  BCM40_11625: dipeptide/oligopeptide/nickel ABC transporter ATP-binding protein [K02032]
  BCM40_00115: OxaA precursor [K03217]
  BCM40_13690: OxaA precursor [K03217]
  BCM40_04155: competence protein [K02250]
  BCM40_11130: competence protein [K02250]
  BCM40_09380: protein translocase subunit SecDF [K12257]
  BCM40_15590: preprotein translocase subunit SecE [K03073]
  BCM40_10945: preprotein translocase subunit SecG [K03075]
  BCM40_15370: preprotein translocase subunit SecY [K03076]
  BCM40_09390: preprotein translocase subunit YajC [K03210]
  BCM40_04545: preprotein translocase subunit SecA [K03070; EC 7.4.2.8]
  BCM40_05645: signal recognition particle-docking protein FtsY [K03110]
  BCM40_05655: signal recognition particle protein [K03106; EC 3.6.5.4]
  BCM40_04495: DNA-binding response regulator [K07692]
  BCM40_03110: two-component system response regulator [K02490]
  BCM40_09435: sporulation protein [K06375; EC 2.7.-.-]
  BCM40_08740: sporulation transcription factor Spo0A [K07699]
  BCM40_04435: transcriptional regulator [K20480]
  BCM40_12085: transcriptional regulator [K20480]

This pathway is Quorum sensing - Planococcus donghaensis.
KEGG pathway pdg02024
Class: Cellular Processes > Cellular community - prokaryotes
